One subsystem of Path2Models BMID000000142009, a genome-scale metabolic model of Aeropyrum pernix (strain ATCC 700893 / DSM 11879 / JCM 9820 / NBRC 100138 / K1): 14 reactions and 15 genes.
The model assigns no subsystems; reactions are grouped by the KEGG pathway of their KEGG reaction, so a group may be only a fragment of its pathway. Arrows are two-way because the pipeline did not curate directions.

- CoA + 3-oxohexanoyl-CoA ⇌ acetyl-CoA(4-) + butanoyl-CoA in the intracellular. butanoyl-CoA:acetyl-CoA C-butanoyltransferase (EC 2.3.1.155, 2.3.1.16, 2.3.1.9), encoded by APE_0929_1 or APE_RS07075 or APE_2382_1 or APE_RS08010 or APE_1872_1. KEGG R01177.
- CoA + 3-oxooctanoyl-CoA ⇌ acetyl-CoA(4-) + hexanoyl-CoA in the intracellular. Hexanoyl-CoA:acetyl-CoA C-acyltransferase (EC 2.3.1.155, 2.3.1.16, 2.3.1.9), encoded by APE_1872_1. KEGG R04747.
- CoA + 3-oxodecanoyl-CoA ⇌ acetyl-CoA(4-) + octanoyl-CoA(4-) in the intracellular. Octanoyl-CoA:acetyl-CoA C-acyltransferase (EC 2.3.1.155, 2.3.1.16, 2.3.1.9), encoded by APE_1872_1. KEGG R03778.
- CoA + 3-oxolauroyl-CoA ⇌ acetyl-CoA(4-) + decanoyl-CoA in the intracellular. Decanoyl-CoA:acetyl-CoA C-acyltransferase (EC 2.3.1.155, 2.3.1.16, 2.3.1.9), encoded by APE_1872_1. KEGG R04742.
- CoA + 3-oxotetradecanoyl-CoA ⇌ acetyl-CoA(4-) + lauroyl-CoA(4-) in the intracellular. Lauroyl-CoA:acetyl-CoA C-acyltransferase (EC 2.3.1.155, 2.3.1.16, 2.3.1.9), encoded by APE_1872_1. KEGG R03858.
- CoA + 3-oxopalmitoyl-CoA(4-) ⇌ acetyl-CoA(4-) + myristoyl-CoA(4-) in the intracellular. myristoyl-CoA:acetylCoA C-myristoyltransferase (EC 2.3.1.155, 2.3.1.16, 2.3.1.9), encoded by APE_1872_1. KEGG R03991.
- H(+) + NADPH + trans-tetradec-2-enoyl-CoA ⇌ myristoyl-CoA(4-) + NADP(+) in the intracellular. trans-Tetradec-2-enoyl-CoA reductase (EC 1.3.1.38, 1.3.1.8), encoded by APE_0385_1 or APE_RS02695 or APE_1681_1 or APE_2158_1 or APE_RS07920. KEGG R03989.
- H(+) + (E)-hexadec-2-enoyl-CoA + NADPH ⇌ NADP(+) + palmitoyl-CoA in the intracellular. hexadecanoyl-CoA:NADP+ trans-2-oxidoreductase (EC 1.3.1.38, 1.3.1.8), encoded by APE_0385_1 or APE_RS02695 or APE_1681_1 or APE_2158_1 or APE_RS07920. KEGG R01278.
- H(+) + NADPH + trans-dodec-2-enoyl-CoA(4-) ⇌ lauroyl-CoA(4-) + NADP(+) in the intracellular. trans-Dodec-2-enoyl-CoA reductase (EC 1.3.1.38, 1.3.1.8), encoded by APE_0385_1 or APE_RS02695 or APE_1681_1 or APE_2158_1 or APE_RS07920. KEGG R03856.
- H(+) + trans-dec-2-enoyl-CoA + NADPH ⇌ decanoyl-CoA + NADP(+) in the intracellular. trans-Dec-2-enoyl-CoA reductase (EC 1.3.1.38, 1.3.1.8), encoded by APE_0385_1 or APE_RS02695 or APE_1681_1 or APE_2158_1 or APE_RS07920. KEGG R04753.
- H(+) + NADPH + trans-oct-2-enoyl-CoA ⇌ octanoyl-CoA(4-) + NADP(+) in the intracellular. trans-Oct-2-enoyl-CoA reductase (EC 1.3.1.38, 1.3.1.8), encoded by APE_0385_1 or APE_RS02695 or APE_1681_1 or APE_2158_1 or APE_RS07920. KEGG R03776.
- H(+) + NADPH + trans-hex-2-enoyl-CoA ⇌ NADP(+) + hexanoyl-CoA in the intracellular. trans-Hex-2-enoyl-CoA reductase (EC 1.3.1.38, 1.3.1.8), encoded by APE_0385_1 or APE_RS02695 or APE_1681_1 or APE_2158_1 or APE_RS07920. KEGG R06985.
- H2O + palmitoyl-CoA ⇌ H(+) + palmitate + CoA in the intracellular. Palmitoyl-CoA hydrolase (EC 3.1.2.2, 3.1.2.22), encoded by APE_RS04465 or APE_RS04475 or APE_2284_1. KEGG R01274.
- H2O + trans-dec-2-enoyl-CoA ⇌ (S)-3-hydroxydecanoyl-CoA in the intracellular. (S)-Hydroxydecanoyl-CoA hydro-lyase (EC 4.2.1.17, 4.2.1.74), encoded by MetaCyc_GJD6_33_MONOMER or MetaCyc_GJD6_439_MONOMER. KEGG R04744.

Subsystem: Fatty acid elongation